Peptidoglycan biosynthesis in Candidatus Cytomitobacter indipagum

Class: Cell wall biogenesis. Proteins placed by automatic annotation (unreviewed entries).

Member: UDP-N-acetylmuramate dehydrogenase (EC 1.3.1.98). Genes: murB (FZC35_02130, A0A5C0UEU6)
  UDP-N-acetyl-alpha-D-muramate + NADP(+) = UDP-N-acetyl-3-O-(1-carboxyvinyl)-alpha-D-glucosamine + NADPH + H(+) [RHEA:12248]
Member: peptidoglycan glycosyltransferase (EC 2.4.99.28). Genes: FZC35_01085 (A0A5C0UE92)
  [GlcNAc-(1->4)-Mur2Ac(oyl-L-Ala-gamma-D-Glu-L-Lys-D-Ala-D-Ala)](n)-di-trans,octa-cis-undecaprenyl diphosphate + beta-D-GlcNAc-(1->4)-Mur2Ac(oyl-L-Ala-gamma-D-Glu-L-Lys-D-Ala-D-Ala)-di-trans,octa-cis-undecaprenyl diphosphate = [GlcNAc-(1->4)-Mur2Ac(oyl-L-Ala-gamma-D-Glu-L-Lys-D-Ala-D-Ala)](n+1)-di-trans,octa-cis-undecaprenyl diphosphate + di-trans,octa-cis-undecaprenyl diphosphate + H(+) [RHEA:23708]
Other members. Genes: murD (FZC35_00410, A0A5C0UDN0), FZC35_01895 (A0A5C0UED1)
